Organism: Sequoiadendron giganteum
Source: MapMan bin assignment (PLAZA 5.0)

Genes assigned to this bin (3):
- SEGI_23191
- SEGI_30262
- SEGI_39148

MapMan bin: RNA biosynthesis > RNA polymerase II-dependent transcription > transcription termination > R-loop removal > ribonuclease (RNH1)
Identifier: 15.3.6.2.2
Parent bin: RNA biosynthesis > RNA polymerase II-dependent transcription > transcription termination > R-loop removal
